Tyrosine metabolism in Variovorax paradoxus H108
Subsystem of AGORA2 Variovorax paradoxus H108, a genome-scale metabolic model of Variovorax paradoxus H108, version 2.01. It holds 12 reactions and 37 genes.

reaction | equation | compartment | EC | gene rule | PMID
3-Hydroxyphenylacetate,NADH:oxygen oxidoreductase (3-hydroxylating) | 3-Hydroxyphenylacetate + H+ + NADH + O2 -> (3,4-dihydroxyphenyl)acetate + H2O + NAD+ | cytosol | 1.14.13.3 | APR47_RS18715 or APR47_RS03165 or APR47_RS35575 | -
4 carboxy 2 hydroxymuconate 6 semialdehyde dehydrogenase | 5-Carboxymethyl-2-hydroxymuconate semialdehyde + H2O + NAD+ -> 5-Carboxymethyl-2-hydroxymuconate + 2 H+ + NADH | cytosol | 1.1.1.312 | APR47_RS05025 | -
5 carboxymethyl 2 hydroxymuconate delta isomerase | 5-Carboxymethyl-2-hydroxymuconate <-> 5-Carboxy-2-oxohept-3-enedioate | cytosol | 5.3.3.10 | APR47_RS05005 | -
5 carboxy 2 oxohept 3 enedioate decarboxylation | 5-Carboxy-2-oxohept-3-enedioate + H+ -> 2-Hydroxyhepta-2-4-dienedioate + CO2 | cytosol | 4.1.1.68 | APR47_RS05040 or APR47_RS21945 or APR47_RS05035 | -
2-hydroxyhepta-2,4-diene-1,7-dioate isomerase | 2-Hydroxyhepta-2-4-dienedioate <-> 2-Oxohept-3-ene-1,7-dioate | cytosol | 4.1.1.68 | APR47_RS05040 or APR47_RS05035 or APR47_RS21945 | -
2-oxo-hept-3-ene-1,7-dioate hydratase | 2-Oxohept-3-ene-1,7-dioate + H2O -> 2,4-Dihydroxyhept-2-enedioate | cytosol | 4.2.1.- | APR47_RS05000 or APR47_RS26155 or APR47_RS03160 | -
4-hydroxyphenylacetate,nadh[c]:oxygen oxidoreductase (3-hydroxylating) | 4-hydroxyphenylacetate + H+ + NADH + O2 -> (3,4-dihydroxyphenyl)acetate + H2O + NAD+ | cytosol | 1.14.13.3 | APR47_RS18715 or APR47_RS03165 or APR47_RS35575 | -
prephenate dehydrogenase | NAD+ + Prephenate -> 3-(4-hydroxyphenyl)pyruvate + CO2 + NADH | cytosol | 1.3.1.12 | APR47_RS07715 | -
4-Hydroxyphenylpyruvate:Oxygen Oxidoreductase | 3-(4-hydroxyphenyl)pyruvate + O2 -> CO2 + homogentisate | cytosol | 1.13.11.27 | APR47_RS03065 or APR47_RS34205 or APR47_RS22350 | -
Tyrosine Transaminase | 2-Oxoglutarate + L-tyrosine <-> 3-(4-hydroxyphenyl)pyruvate + L-glutamate | cytosol | 2.6.1.1, 2.6.1.5, 2.6.1.57, 2.6.1.9 | (APR47_RS04235 or APR47_RS40860 or APR47_RS23770 or APR47_RS32850 or APR47_RS41200 or APR47_RS16575 or APR47_RS21215 or APR47_RS30870 or APR47_RS10000 or APR47_RS42755 or APR47_RS20835 or APR47_RS10865 or APR47_RS07815 or APR47_RS11665 or APR47_RS32125 or APR47_RS41070 or APR47_RS07230) or APR47_RS27455 or ((APR47_RS37060 or APR47_RS27830) and APR47_RS36655) | -
PrephenateNADP+ oxidoreductase(decarboxylating) | NADP+ + Prephenate -> 3-(4-hydroxyphenyl)pyruvate + CO2 + NADPH | cytosol | 1.3.1.13 | APR47_RS07715 | -
Tyramine:Oxygen Oxidoreductase (Deaminating) (Flavin-Containing) (Cytosol) | H2O + O2 + Tyramine -> (4-hydroxyphenyl)acetaldehyde + Hydrogen peroxide + Ammonium | cytosol | 1.4.3.21, 1.4.3.4, 1.4.9.2, 1.4.99.4 | APR47_RS18520 | -